# PH01003475G0200 targets (part 2 of 2)

Organism: Phyllostachys heterocycla
Source: PlantRegMap
Method: promoter scan with the factor's binding motif, no further support

Genes with the motif in their promoter, continued:
PH01001988G0330, PH01000981G0170, PH01003231G0200, PH01000363G1010, PH01000274G0680, PH01002699G0120, PH01005217G0040, PH01003580G0100, PH01002083G0210, PH01005277G0030, PH01002951G0220, PH01000074G1000, PH01001377G0120, PH01000653G0240, PH01000738G0320, PH01002388G0360, PH01000356G0480, PH01001353G0030, PH01001101G0120, PH01001235G0510, PH01002825G0140, PH01000049G2290, PH01265997G0010, PH01000256G0450, PH01002707G0030,
PH01004456G0020, PH01004328G0130, PH01004940G0110, PH01003734G0130, PH01000070G0720, PH01000430G0600, PH01001880G0460, PH01003894G0070, PH01000005G2880, PH01087490G0010, PH01001817G0240, PH01000487G0320, PH01001747G0400, PH01004643G0060, PH01001727G0260, PH01211239G0010, PH01000597G0630, PH01000294G0480, PH01000738G0120, PH01006511G0040, PH01000370G1160, PH01000197G1100, PH01000144G1380, PH01000299G0660, PH01001118G0310,
PH01003429G0140, PH01003232G0130, PH01003064G0210, PH01001140G0400, PH01001057G0390, PH01000486G0650, PH01000087G0040, PH01002442G0360, PH01000219G0350, PH01003525G0130, PH01065639G0010, PH01000825G0250, PH01000042G0410, PH01000140G0490, PH01182528G0010, PH01001042G0500, PH01001049G0620, PH01000113G1280, PH01000641G0480, PH01001816G0080, PH01000063G1180, PH01001235G0140, PH01002336G0270, PH01005158G0060, PH01000068G0430,
PH01000205G0190, PH01000068G0940, PH01000484G0650, PH01000044G1760, PH01000800G0350, PH01000643G0470, PH01000852G0750, PH01000162G0340, PH01006257G0010, PH01001485G0310, PH01000001G0700, PH01000014G0220, PH01001088G0510, PH01000458G0450, PH01047573G0010, PH01002069G0120, PH01001311G0510, PH01000183G0150, PH01001737G0300, PH01012908G0010, PH01005975G0050, PH01000271G0770, PH01004599G0160, PH01000324G0670, PH01001113G0110,
PH01000101G1830, PH01000910G0650, PH01000897G0270, PH01260002G0010, PH01000032G1870, PH01001337G0430, PH01000047G1520, PH01004334G0100, PH01000737G0560, PH01005933G0010, PH01001237G0010, PH01000190G1320, PH01000551G0210, PH01001795G0410, PH01000312G0430, PH01000509G0640, PH01004601G0060, PH01002268G0190, PH01005081G0080, PH01003401G0160, PH01001353G0020, PH01000363G0220, PH01000025G0810, PH01002584G0160, PH01003880G0160,
PH01000253G0060, PH01000353G0680, PH01000320G0570, PH01002855G0130, PH01000003G1900, PH01003629G0020, PH01000259G0680, PH01000775G0210, PH01000784G0180, PH01004246G0080, PH01000017G1950, PH01001141G0400, PH01000510G0710, PH01000087G0220, PH01002587G0030, PH01000225G0700, PH01000174G1170, PH01000890G0760, PH01003021G0130, PH01000703G0630, PH01000070G0250, PH01000818G0220, PH01000569G0160, PH01002050G0070, PH01000933G0250,
PH01002883G0050, PH01002908G0200, PH01001294G0220, PH01000942G0010, PH01000853G0290, PH01258086G0010, PH01002156G0090, PH01000561G0620, PH01002200G0240, PH01084156G0010, PH01002115G0150, PH01001056G0180, PH01000000G0500, PH01000088G1340, PH01000229G0260, PH01000410G0420, PH01000332G0530, PH01000425G0420, PH01001537G0400, PH01000898G0240, PH01001473G0390, PH01004403G0040, PH01000548G0080, PH01001568G0040, PH01000191G0100,
PH01000207G0780, PH01000139G0820, PH01001543G0160, PH01000715G0380, PH01002747G0190, PH01000144G1400, PH01000056G0440, PH01000599G0590, PH01183803G0010, PH01000742G0510, PH01001705G0320, PH01000203G0290, PH01000718G0180, PH01001400G0020, PH01000670G0130, PH01000302G0200, PH01003695G0010, PH01006245G0040, PH01001725G0180, PH01000463G0920, PH01000268G0690, PH01000373G0150, PH01000286G0480, PH01000165G0120, PH01000245G0260,
PH01000441G0550, PH01013335G0010, PH01000007G2100, PH01001199G0110, PH01000769G0600, PH01000529G0260, PH01005914G0060, PH01000801G0460, PH01001868G0110, PH01001382G0040, PH01001607G0170, PH01000629G0230, PH01005189G0020, PH01002083G0220, PH01002449G0320, PH01000746G0770, PH01000181G0680, PH01001843G0020, PH01001827G0280, PH01000836G0100, PH01000968G0200, PH01002158G0240, PH01000003G1880, PH01134634G0010, PH01000782G0570,
PH01002537G0110, PH01002078G0080, PH01000545G1010, PH01000530G0190, PH01000558G0410, PH01000716G0130, PH01004078G0140, PH01006228G0030, PH01001498G0210, PH01002475G0240, PH01002394G0080, PH01003445G0010, PH01257269G0010, PH01002393G0130, PH01000863G0580, PH01013008G0010, PH01000323G0330, PH01000157G0610, PH01000271G0300, PH01000081G0960, PH01001206G0420, PH01001957G0020, PH01000834G0790, PH01000716G0020, PH01003432G0190,
PH01000001G0130, PH01002164G0150, PH01002461G0200, PH01000506G0090, PH01005567G0040, PH01000751G0410, PH01002393G0120, PH01000439G0060, PH01000424G0360, PH01000159G0310, PH01001496G0470, PH01002086G0010, PH01002363G0020, PH01000407G0230, PH01000063G1210, PH01000875G0300, PH01004270G0030, PH01003212G0120, PH01001450G0190, PH01086596G0010, PH01000644G0560, PH01000598G0540, PH01000315G0560, PH01000273G0960, PH01000328G0920,
PH01002879G0160, PH01000322G0260, PH01001641G0270, PH01001339G0220, PH01009416G0010, PH01000251G0130, PH01000071G0330, PH01000468G0710, PH01000075G0690, PH01002419G0380, PH01003751G0100, PH01000509G0360, PH01229360G0010, PH01000171G0860, PH01001573G0480, PH01003040G0200, PH01004248G0150, PH01003652G0040, PH01000576G0170, PH01095084G0010, PH01002304G0040, PH01000065G1770, PH01001739G0180, PH01002783G0120, PH01000174G1260,
PH01002550G0070, PH01003053G0120, PH01005130G0070, PH01000970G0650, PH01000009G1240, PH01001233G0470, PH01000284G0360, PH01000702G0670, PH01000021G0300, PH01000227G0340, PH01000020G1300, PH01000013G1010, PH01002058G0060, PH01000546G0830, PH01002200G0250, PH01089721G0010, PH01000556G0420, PH01000995G0220, PH01000432G0030, PH01001714G0270, PH01001042G0390, PH01000748G0450, PH01000332G1220, PH01000605G0330, PH01269502G0010,
PH01001559G0180, PH01003760G0070, PH01000548G0300, PH01000364G0490, PH01000182G1270, PH01000370G0460, PH01001625G0290, PH01000026G0180, PH01000414G0490, PH01000271G0080, PH01000073G1930, PH01001418G0390, PH01001425G0020, PH01000145G1200, PH01001688G0440, PH01002204G0020, PH01002827G0170, PH01001052G0380, PH01000016G0120, PH01075115G0010, PH01000720G0310, PH01001109G0290, PH01001326G0530, PH01006486G0060, PH01000020G0530,
PH01003805G0010, PH01000432G0740, PH01000003G0410, PH01001215G0370, PH01001407G0470, PH01001129G0060, PH01000039G1370, PH01000013G2540, PH01000596G0140, PH01001268G0240, PH01001634G0120, PH01000008G2700, PH01000524G0850, PH01001570G0270, PH01000534G0530, PH01000747G0500, PH01001912G0140, PH01000145G0830, PH01005362G0030, PH01000913G0050, PH01004446G0090, PH01000063G0140, PH01000005G1830, PH01000680G0730, PH01004621G0030,
PH01000585G0220, PH01000276G0610, PH01000608G0540, PH01000498G0530, PH01000336G0640, PH01002472G0200, PH01087750G0010, PH01000823G0440, PH01000598G0290, PH01002938G0010, PH01000040G1920, PH01002851G0080, PH01001650G0330, PH01001376G0250, PH01000182G0560, PH01000464G0270, PH01000860G0470, PH01001668G0200, PH01003179G0180, PH01002187G0150, PH01003954G0110, PH01000140G1080, PH01000797G0560, PH01000395G0460, PH01001201G0480,
PH01000198G0710, PH01001390G0150, PH01266783G0010, PH01002168G0040, PH01001339G0280, PH01002618G0040, PH01000276G1110, PH01000556G0440, PH01108001G0010, PH01000632G0280, PH01001235G0030, PH01000011G1210, PH01001037G0660, PH01000724G0040, PH01000180G1060, PH01001181G0020, PH01000596G0130, PH01000172G0790, PH01003136G0020, PH01000086G1780, PH01000608G0120, PH01000705G0540, PH01000156G0830, PH01000966G0570, PH01000842G0310,
PH01007014G0030, PH01000017G0030, PH01000197G0530, PH01000236G0970, PH01002537G0050, PH01000820G0220, PH01000051G1080, PH01001947G0140, PH01000870G0220, PH01001897G0360, PH01001472G0290, PH01002684G0020, PH01004359G0020, PH01005391G0020, PH01000431G0850, PH01000192G0830, PH01001792G0120, PH01063291G0010, PH01005784G0010, PH01000113G1310, PH01000317G1120, PH01001086G0140, PH01000190G1130, PH01000122G1830, PH01000026G1630,
PH01000158G0590, PH01000679G0160, PH01005771G0040, PH01000265G1120, PH01000759G0180, PH01001879G0150, PH01004369G0010, PH01002452G0120, PH01003838G0010, PH01004609G0080, PH01000801G0160, PH01002053G0300, PH01003601G0190, PH01000018G0120, PH01001232G0330, PH01004610G0110, PH01007114G0040, PH01002110G0080, PH01000199G0960, PH01000291G1090, PH01002825G0080, PH01000167G0770, PH01002530G0010, PH01000154G0910, PH01006330G0060,
PH01003761G0190, PH01000819G0640, PH01001065G0270, PH01002853G0150, PH01131697G0010, PH01002891G0050, PH01004857G0110, PH01005562G0100, PH01011203G0010, PH01000349G0370, PH01000327G0850, PH01003670G0030, PH01000581G0080, PH01000057G1690, PH01268895G0010, PH01001387G0440, PH01000502G0600, PH01000118G0180, PH01001757G0270, PH01004103G0020, PH01000997G0250, PH01000081G0570, PH01001723G0400, PH01000496G0690, PH01006175G0030,
PH01175802G0010, PH01000327G1110, PH01000892G0640, PH01001885G0110, PH01001169G0110, PH01000581G0840, PH01002326G0350, PH01007713G0010, PH01000648G0220, PH01000503G0980, PH01000896G0440, PH01000264G1180, PH01000921G0130, PH01000328G0720, PH01000098G1600, PH01000348G0200, PH01000300G0250, PH01000608G0290, PH01150089G0010, PH01001075G0120, PH01000036G1820, PH01000818G0140, PH01003797G0070, PH01001300G0390, PH01002442G0050,
PH01000530G0880, PH01001392G0440, PH01003201G0020, PH01001672G0340, PH01003422G0020, PH01001488G0320, PH01006528G0020, PH01000599G0790, PH01001634G0360, PH01001947G0400, PH01000233G1040, PH01003247G0020, PH01002820G0150, PH01146534G0010, PH01002564G0170, PH01001571G0040, PH01000005G2540, PH01004252G0100, PH01000485G0330, PH01000679G0200, PH01000532G0950, PH01002143G0030, PH01000750G0690, PH01000085G0310, PH01001176G0150,
PH01004108G0140, PH01000064G1590, PH01000796G0390, PH01000944G0280, PH01002257G0180, PH01000428G0040, PH01000271G0020, PH01006070G0040, PH01000716G0080, PH01001759G0150, PH01000450G1010, PH01001110G0400, PH01001036G0150, PH01001984G0300, PH01000024G1360, PH01190367G0010, PH01001018G0390, PH01173456G0010, PH01005469G0070, PH01000663G0570, PH01004759G0150, PH01001634G0310, PH01000641G0630, PH01000748G0700, PH01000897G0190,
PH01000975G0190, PH01000136G0790, PH01002478G0040, PH01000004G0400, PH01003454G0070, PH01000556G0550, PH01001274G0360, PH01001292G0350, PH01001984G0110, PH01000771G0460, PH01001872G0090, PH01159120G0010, PH01003445G0150, PH01161537G0010, PH01000135G0070, PH01004389G0090, PH01128678G0010, PH01256985G0010, PH01002859G0180, PH01000062G1630, PH01002032G0210, PH01001117G0450, PH01067693G0010, PH01000247G0680, PH01001379G0280,
PH01000228G0970, PH01075329G0010, PH01000037G1240, PH01000289G0540, PH01000604G0230, PH01002290G0110, PH01000025G0260, PH01004979G0080, PH01000469G0270, PH01000133G0200, PH01182161G0010, PH01000011G2080, PH01000045G0240, PH01000021G1190, PH01000063G1910, PH01000010G0740, PH01003060G0200, PH01000478G0610, PH01000812G0490, PH01000818G0250, PH01000330G0270, PH01000448G0740, PH01001907G0090, PH01000198G0020, PH01086369G0010,
PH01002143G0220, PH01001466G0130, PH01002390G0350, PH01001214G0260, PH01000291G0280, PH01006328G0050, PH01005246G0060, PH01003704G0210, PH01000432G0210, PH01004598G0010, PH01003918G0070, PH01000567G0550, PH01000303G0040, PH01000045G1100, PH01000407G0280, PH01000458G0270, PH01003465G0140, PH01000235G0500, PH01000042G0620, PH01001429G0040, PH01004769G0010, PH01001852G0140, PH01002639G0140, PH01000225G0190, PH01001361G0010,
PH01002523G0030, PH01152892G0010, PH01001705G0350, PH01000025G0600, PH01000069G1800, PH01002667G0230, PH01000105G1490, PH01000316G0160, PH01003267G0140, PH01000429G0330, PH01000055G1140, PH01006595G0030, PH01000464G0350, PH01161657G0010, PH01000620G0210, PH01001257G0110, PH01001683G0040, PH01000371G0350, PH01003988G0090, PH01002126G0150, PH01000399G0860, PH01002663G0280, PH01000942G0280, PH01003890G0130, PH01000957G0040,
PH01000673G0150, PH01003368G0120, PH01002147G0180, PH01002002G0290, PH01001159G0360, PH01002492G0030, PH01000054G1380, PH01001332G0120, PH01000356G1260, PH01005993G0010, PH01005708G0140, PH01002444G0270, PH01000028G1380, PH01000945G0280, PH01000654G0080, PH01000841G0430, PH01002907G0070, PH01000973G0500, PH01001019G0530, PH01003738G0010, PH01001547G0360, PH01000783G0660, PH01002584G0270, PH01000350G0410, PH01000130G0620,
PH01001232G0310, PH01000263G0980, PH01000209G0380, PH01000122G1280, PH01000332G0150, PH01000432G0460, PH01000599G0370, PH01001466G0120, PH01000340G1030, PH01004323G0010, PH01002100G0320, PH01000038G0510, PH01002443G0120, PH01000035G2060, PH01000436G0040, PH01000244G0650, PH01001080G0120, PH01001035G0550, PH01000484G0010, PH01142227G0010, PH01000291G0430, PH01000359G0810, PH01003129G0210, PH01000649G0680, PH01002612G0190,
PH01000238G0180, PH01000397G0550, PH01000013G1020, PH01000290G1080, PH01000520G0450, PH01000066G0230, PH01000822G0110, PH01000513G0120, PH01175959G0010, PH01002219G0230, PH01090052G0010, PH01000803G0130, PH01001865G0050, PH01000957G0060, PH01002804G0240, PH01003526G0050, PH01001212G0370, PH01001655G0100, PH01000094G0910, PH01000353G1080, PH01003949G0150, PH01000828G0530, PH01002593G0100, PH01001529G0090, PH01000104G1410,
PH01000244G0450, PH01003578G0030, PH01001261G0140, PH01001746G0130, PH01003163G0210, PH01007234G0010, PH01000332G0140, PH01002122G0240, PH01001936G0180, PH01000354G0150, PH01001139G0290, PH01001154G0260, PH01167425G0010, PH01000106G0400, PH01000086G0580, PH01004292G0050, PH01001828G0100, PH01000619G0010, PH01001483G0050, PH01002064G0150, PH01000222G1200, PH01000390G0700, PH01000877G0240, PH01004012G0060, PH01000909G0210,
PH01001027G0050, PH01001317G0090, PH01000253G0550, PH01000829G0510, PH01000020G1440, PH01000573G0640, PH01005411G0070, PH01000535G0700, PH01008016G0010, PH01002374G0150, PH01000528G0510, PH01000890G0410, PH01001161G0330, PH01000107G1210, PH01000222G0700, PH01001177G0140, PH01000932G0720, PH01001205G0160, PH01002718G0180, PH01000083G1370, PH01000317G0080, PH01201886G0010, PH01000594G0630, PH01001796G0260, PH01004100G0070,
PH01007181G0050, PH01002557G0120, PH01000226G1000, PH01000810G0630, PH01001705G0340, PH01000968G0050, PH01000147G1100, PH01000630G0120, PH01005412G0080, PH01001186G0310, PH01000026G1350, PH01004448G0100, PH01157788G0010, PH01001127G0180, PH01000319G0220, PH01001184G0170, PH01000034G1230, PH01000185G0540, PH01000669G0720, PH01001072G0490, PH01007780G0020, PH01203102G0010, PH01001936G0100, PH01000087G1380, PH01000296G1040,
PH01000235G0100, PH01003200G0130, PH01002584G0240, PH01000196G0550, PH01001437G0370, PH01005488G0040, PH01001939G0300, PH01000320G0990, PH01001247G0380, PH01003190G0060, PH01275960G0010, PH01005120G0050, PH01002320G0240, PH01001543G0480, PH01000925G0530, PH01002611G0200, PH01001391G0320, PH01004961G0060, PH01001571G0220, PH01000365G0590, PH01000812G0730, PH01003482G0100, PH01161603G0010, PH01001414G0030, PH01002245G0180,
PH01001112G0050, PH01003409G0200, PH01000150G0990, PH01001541G0340, PH01000255G0030, PH01000261G0750, PH01002142G0270, PH01000248G0210, PH01002634G0180, PH01002314G0160, PH01000116G1270, PH01000562G0630, PH01003184G0080, PH01001605G0150, PH01001493G0160, PH01000004G4470, PH01002447G0160, PH01000047G1580, PH01000823G0660, PH01000005G1580, PH01002066G0110, PH01003348G0170, PH01000778G0770, PH01000004G3260, PH01000332G1000,
PH01001113G0010, PH01001311G0220, PH01000814G0580, PH01000081G0220, PH01000158G0610, PH01000034G1030, PH01000423G0430, PH01006702G0080, PH01078251G0010, PH01002316G0320, PH01003543G0110, PH01001782G0440, PH01007064G0020, PH01000257G0470, PH01003756G0080, PH01000101G0070, PH01002305G0140, PH01004063G0060, PH01010554G0010, PH01000241G0450, PH01001795G0440, PH01002260G0290, PH01000141G0210, PH01001269G0430, PH01005397G0010,
PH01000502G0120, PH01003874G0020, PH01000753G0230, PH01002199G0150, PH01073698G0010, PH01000153G0790, PH01000571G0010, PH01000552G0650, PH01000325G0830, PH01000034G0410, PH01000031G2430, PH01003175G0110, PH01000050G0080, PH01000059G2000, PH01003375G0030, PH01000406G0370, PH01000134G0180, PH01001837G0370, PH01002139G0140, PH01004360G0140, PH01000050G0910, PH01004659G0050, PH01000026G0030, PH01001798G0090, PH01000762G0770,
PH01000064G0530, PH01000017G1140, PH01017692G0010, PH01000335G0470, PH01000032G0980, PH01000014G0560, PH01002217G0270, PH01001988G0100, PH01001364G0420, PH01000069G0750, PH01000757G0430, PH01001725G0370, PH01000698G0410, PH01004732G0010, PH01008767G0010, PH01000006G1150, PH01125242G0010, PH01195697G0010, PH01001415G0110, PH01000471G0210, PH01006176G0040, PH01000371G0710, PH01000526G0430, PH01001799G0020, PH01000611G0520,
PH01000003G3570, PH01002767G0210, PH01002116G0120, PH01002269G0090, PH01000384G0600, PH01003190G0010, PH01000365G0830, PH01002240G0030, PH01000866G0120, PH01000057G1110, PH01002340G0130, PH01047699G0010, PH01000418G0340, PH01001218G0130, PH01000997G0470, PH01000290G1110, PH01002313G0150, PH01001280G0510, PH01000491G0110, PH01000988G0370, PH01000171G0470, PH01000924G0440, PH01000381G0250, PH01004432G0030, PH01001208G0160,
PH01002367G0010, PH01000014G1340, PH01000712G0320, PH01000526G0790, PH01003437G0040, PH01002091G0300, PH01001798G0110, PH01000255G1150, PH01000317G0970, PH01000402G0110, PH01000317G1200, PH01000024G0250, PH01004350G0100, PH01014665G0010, PH01001317G0220, PH01000227G1420, PH01000237G1150, PH01000068G1550, PH01000089G0650, PH01001343G0300, PH01002592G0270, PH01000121G1170, PH01000392G0510, PH01001269G0300, PH01000077G1310,
PH01000077G0790, PH01002115G0100, PH01005033G0020, PH01001972G0090, PH01000008G2470, PH01002239G0180, PH01162872G0010, PH01003539G0130, PH01002980G0030, PH01000441G0480, PH01001357G0040, PH01002295G0240, PH01000061G0100, PH01000493G0150, PH01000097G0110, PH01000083G0260, PH01000482G0850, PH01001083G0430, PH01000754G0020, PH01000286G0030, PH01000664G0200, PH01002010G0290, PH01000381G0910, PH01000183G0400, PH01000012G1060,
PH01000083G1500, PH01002584G0140, PH01000490G0420, PH01000077G1000, PH01000002G2510, PH01000176G1170, PH01018750G0010, PH01001117G0120, PH01002169G0400, PH01000147G0600, PH01003451G0050, PH01000104G1630, PH01004094G0100, PH01000053G0880, PH01000004G0240, PH01000463G0810, PH01001231G0510, PH01000008G0920, PH01001250G0480, PH01000019G0030, PH01000511G0390, PH01000191G0930, PH01000636G0080, PH01000090G0720, PH01000080G1070,
PH01000603G0830, PH01000511G0210, PH01001044G0510, PH01001605G0090, PH01163386G0010, PH01002258G0470, PH01000350G1030, PH01002380G0030, PH01002638G0070, PH01003231G0190, PH01003129G0180, PH01000058G0780, PH01000250G0010, PH01000180G0930, PH01003049G0180, PH01000468G0770, PH01000051G1860, PH01000787G0330, PH01002747G0220, PH01001224G0340, PH01000877G0280, PH01000598G0680, PH01002074G0110, PH01000215G0590, PH01000542G0390,
PH01000622G0630, PH01002498G0040, PH01001914G0200, PH01000038G1000, PH01000397G0370, PH01001048G0540, PH01000227G0560, PH01002710G0280, PH01000747G0440, PH01002512G0320, PH01001465G0060, PH01001235G0120, PH01000572G0830, PH01000371G0700, PH01000206G1150, PH01004449G0040, PH01001120G0290, PH01000747G0600, PH01000043G1740, PH01000044G1190, PH01000540G0170, PH01001745G0260, PH01001116G0330, PH01000397G0420, PH01000357G0190,
PH01000008G1030, PH01001834G0270, PH01000636G0290, PH01000639G0480, PH01000049G0060, PH01000266G1060, PH01000507G0790, PH01001763G0380, PH01000157G0360, PH01001580G0170, PH01000125G0760, PH01000609G0250, PH01002160G0110, PH01000070G0660, PH01000014G0030, PH01000494G0040, PH01000852G0280, PH01002016G0130, PH01003109G0250, PH01000403G0910, PH01000588G0680, PH01001170G0270, PH01001017G0380, PH01021243G0010, PH01252161G0010,
PH01001438G0420, PH01046747G0010, PH01003499G0050, PH01000904G0010, PH01000210G0180, PH01000120G0030, PH01001784G0250, PH01003817G0120, PH01002167G0230, PH01000549G0590, PH01000936G0480, PH01000101G0680, PH01000035G1280, PH01000825G0330, PH01004002G0020, PH01000784G0440, PH01000155G0770, PH01000321G0310, PH01000036G1260, PH01000002G3470, PH01002679G0230, PH01000109G0800, PH01000278G0810, PH01000106G1460, PH01000407G0140,
PH01004397G0090, PH01001958G0280, PH01000901G0610, PH01000012G2690, PH01000562G0770, PH01000010G0110, PH01000210G0740, PH01000374G1160, PH01003892G0010, PH01000703G0500, PH01006594G0080, PH01000014G2300, PH01000915G0190, PH01000011G0270, PH01000417G0290, PH01000298G0820, PH01000081G0810, PH01000145G0500, PH01000284G0800, PH01004445G0050, PH01000300G1100, PH01000637G0080, PH01000819G0010, PH01000433G0680, PH01001006G0470,
PH01000841G0370, PH01001650G0370, PH01001927G0010, PH01001071G0280, PH01000933G0440, PH01000696G0390, PH01001170G0330, PH01001369G0530, PH01000161G0210, PH01004461G0140, PH01006774G0060, PH01000501G0660, PH01022927G0010, PH01002677G0090, PH01003383G0040, PH01006110G0040, PH01000000G5710, PH01000811G0090, PH01000237G0810, PH01001109G0630, PH01000560G0860, PH01004883G0100, PH01003344G0050, PH01000342G1030, PH01000816G0180,
PH01001406G0310, PH01007972G0020, PH01002633G0080, PH01000677G0670, PH01002122G0380, PH01000917G0270, PH01000290G0170, PH01000064G2190, PH01000247G0910, PH01000000G6020, PH01002192G0250, PH01000043G0280, PH01081018G0010, PH01000433G0550, PH01001328G0610, PH01000620G0200, PH01000018G0810, PH01004114G0010, PH01001339G0410, PH01028510G0010, PH01001731G0280, PH01000402G0210, PH01084482G0010, PH01003422G0160, PH01003618G0060,
PH01000127G1010, PH01000024G1280, PH01000499G0210, PH01000094G1320, PH01001318G0390, PH01001425G0460, PH01000765G0700, PH01005694G0030, PH01001876G0270, PH01000754G0680, PH01000069G1630, PH01001913G0150, PH01000048G0920, PH01000520G0560, PH01001321G0350, PH01000218G1420, PH01001074G0390, PH01001451G0380, PH01000122G0060, PH01002027G0250, PH01000531G1010, PH01000216G1200, PH01000192G0010, PH01000481G0070, PH01000752G0420,
PH01001470G0110, PH01001006G0260, PH01000450G1030, PH01000019G1600, PH01000091G0950, PH01000223G0920, PH01002010G0210, PH01001260G0320, PH01001327G0480, PH01156607G0010, PH01002106G0130, PH01000111G0230, PH01004353G0020, PH01001308G0580, PH01000197G1290, PH01001398G0270, PH01003755G0130, PH01000626G0180, PH01001603G0360, PH01000077G0200, PH01000267G0430, PH01001804G0110, PH01000178G1220, PH01009819G0010, PH01001603G0400,
PH01002938G0080, PH01001049G0570, PH01083427G0010, PH01002059G0100, PH01000143G1390, PH01000080G0960, PH01003092G0290, PH01002169G0300, PH01001206G0610, PH01000632G0450, PH01000236G0010, PH01005519G0060, PH01001773G0040, PH01005812G0040, PH01001215G0410, PH01001080G0130, PH01274419G0010, PH01000259G0370, PH01000536G0430, PH01000578G0460, PH01005429G0020, PH01000026G1950, PH01002959G0140, PH01000270G0760, PH01000734G0730,
PH01000213G1410, PH01001102G0170, PH01001631G0230, PH01000215G0710, PH01002512G0020, PH01000804G0320, PH01004640G0020, PH01003282G0180, PH01000145G0150, PH01000674G0650, PH01000914G0580, PH01001142G0170, PH01001054G0640, PH01003973G0140, PH01002122G0060, PH01001866G0480, PH01000845G0180, PH01000918G0060, PH01000844G0650, PH01000530G0580, PH01000803G0360, PH01002171G0210, PH01000049G0050, PH01000065G1720, PH01001026G0720,
PH01000026G0900, PH01001845G0340, PH01001025G0190, PH01001757G0260, PH01000944G0100, PH01000106G1290, PH01000369G0400, PH01003345G0100, PH01004066G0100, PH01002819G0060, PH01000312G0520, PH01002779G0040, PH01004159G0100, PH01000449G0270, PH01002993G0180, PH01000581G0530, PH01240917G0010, PH01000706G0180, PH01001076G0530, PH01000502G0320, PH01000100G1500, PH01000619G0900, PH01001818G0260, PH01000254G0340, PH01001488G0340,
PH01003530G0160, PH01000363G0160, PH01000857G0500, PH01156283G0010, PH01001546G0380, PH01000008G2800, PH01000430G0050, PH01000094G0530, PH01000210G1190, PH01005282G0030, PH01000974G0440, PH01004497G0040, PH01000061G0950, PH01000396G0430, PH01000044G1470, PH01000113G0010, PH01003211G0130, PH01001174G0220, PH01000509G0650, PH01000026G0870, PH01000724G0520, PH01000266G0360, PH01002461G0300, PH01000152G0320, PH01001065G0020,
PH01000378G0160, PH01000061G0800, PH01001671G0190, PH01000789G0320, PH01000570G0010, PH01174751G0010, PH01001737G0120, PH01000612G0780, PH01001983G0100, PH01000633G0070, PH01000005G0880, PH01002828G0290, PH01000174G0270, PH01000081G1640, PH01001005G0580, PH01001619G0070, PH01000111G1510, PH01000313G1050, PH01001024G0420, PH01003820G0150, PH01001689G0190, PH01000141G1400, PH01002103G0440, PH01002981G0210, PH01000515G0330,
PH01273287G0010, PH01000705G0380, PH01242110G0010, PH01000300G0510, PH01000733G0140, PH01035429G0010, PH01003023G0320, PH01000031G0300, PH01000341G0610, PH01000256G1170, PH01004835G0050, PH01000642G0590, PH01001899G0070, PH01011854G0010, PH01002059G0180, PH01002396G0040, PH01000006G2400, PH01000147G0060, PH01000489G0310, PH01167993G0010, PH01000058G1870, PH01000378G0990, PH01000886G0120, PH01000465G0660, PH01000020G1700,
PH01000762G0560, PH01001191G0150, PH01000957G0440, PH01002799G0130, PH01000836G0720, PH01002558G0060, PH01000502G0910, PH01164434G0010, PH01000664G0320, PH01003151G0140, PH01002343G0290, PH01001737G0050, PH01250825G0010, PH01003584G0150, PH01000227G0640, PH01243124G0010, PH01000034G1480, PH01000400G0680, PH01000288G0160, PH01000565G0150, PH01000622G0600, PH01000065G0050, PH01000617G0440, PH01000844G0300, PH01000121G1090,
PH01133955G0010, PH01253026G0010, PH01000390G0530, PH01000439G0650, PH01000401G0200, PH01000543G0180, PH01000451G0790, PH01001519G0510, PH01000133G1110, PH01000010G1080, PH01002527G0200, PH01226593G0010, PH01000005G0920, PH01000919G0360, PH01005227G0020, PH01000332G0480, PH01001775G0220, PH01000548G0610, PH01000542G0710, PH01001163G0160, PH01000404G0290, PH01243276G0010, PH01000286G0040, PH01000289G1080, PH01000742G0540,
PH01002970G0210, PH01002350G0160, PH01004595G0120, PH01000126G0460, PH01000254G0360, PH01000674G0550, PH01003184G0130, PH01001655G0060, PH01000187G0970, PH01001676G0170, PH01000235G0770, PH01001620G0250, PH01000093G0950, PH01000141G0120, PH01002938G0160, PH01000019G2160, PH01000140G0680, PH01000178G0170, PH01002517G0200, PH01000186G1110, PH01000225G0970, PH01000044G0750, PH01003491G0140, PH01001504G0250, PH01000891G0430,
PH01000133G0580, PH01003898G0110, PH01000169G0460, PH01001608G0180, PH01000530G0690, PH01000345G0750, PH01001540G0200, PH01000514G0270, PH01000058G0270, PH01002166G0360, PH01003964G0010, PH01000017G0080, PH01001896G0260, PH01000657G0120, PH01000173G0220, PH01000560G0630, PH01003422G0180, PH01002537G0070, PH01001686G0150, PH01000487G0680, PH01000022G1870, PH01005060G0020, PH01008576G0010, PH01001183G0420, PH01000255G0420,
PH01001572G0220, PH01002814G0230, PH01000670G0190, PH01001178G0310, PH01000010G1950, PH01000160G0440, PH01000456G0200, PH01000253G0720, PH01002204G0210, PH01000025G1400, PH01000287G1130, PH01000207G0720, PH01001370G0090, PH01000868G0050, PH01004931G0020, PH01000901G0540, PH01000283G0640, PH01084899G0010, PH01248306G0010, PH01000398G0300, PH01000081G0920, PH01000170G0600, PH01000286G0880, PH01001386G0330, PH01000607G0660,
PH01000710G0710, PH01002513G0070, PH01000016G1650, PH01001067G0310, PH01000570G0480, PH01000276G0820, PH01001225G0350, PH01000271G1020, PH01001307G0310, PH01000465G0170, PH01000734G0450, PH01001892G0430, PH01000083G1460, PH01010433G0020, PH01002245G0280, PH01001191G0420, PH01000164G1020, PH01000920G0420, PH01011042G0020, PH01000006G3670, PH01000280G1190, PH01001914G0370, PH01002677G0230, PH01002569G0310, PH01004875G0030,
PH01004378G0090, PH01000083G1160, PH01002000G0220, PH01000524G0690, PH01000714G0020, PH01001104G0450, PH01001608G0220, PH01004637G0120, PH01004976G0010, PH01040761G0010, PH01001115G0650, PH01001239G0580, PH01047850G0010, PH01001502G0200, PH01000532G0300, PH01000309G0650, PH01246511G0010, PH01002763G0140, PH01001715G0080, PH01000136G1320, PH01006031G0060, PH01003923G0120, PH01002055G0300, PH01000019G0200, PH01002156G0080,
PH01000140G0540, PH01264417G0010, PH01005377G0020, PH01001210G0070, PH01000579G0100, PH01008425G0020, PH01000216G0690, PH01000012G1330, PH01000690G0740, PH01001621G0360, PH01000186G0040, PH01151705G0010, PH01005718G0080, PH01000502G0840, PH01000439G0830, PH01000110G0570, PH01003915G0040, PH01000118G0230, PH01000708G0760, PH01001890G0340, PH01001011G0070, PH01000955G0430, PH01000123G0740, PH01000170G1250, PH01002562G0200,
PH01000325G0910, PH01000417G1150, PH01000360G0640
